MapMan bin: Solute transport > carrier-mediated transport > APC superfamily > NCS-1 family > nucleobase cation transporter (PLUTO)
Species: Cenchrus purpureus
Database: MapMan bin assignment (PLAZA 5.0)
Identifier: 24.2.3.2.1
Parent bin: Solute transport > carrier-mediated transport > APC superfamily > NCS-1 family

Genes assigned to this bin (2):
- GWHGAORA024750
- GWHGAORA060156
